L-histidine biosynthesis in Microvirga lupini

Class: Amino-acid biosynthesis. Proteins placed by automatic annotation (unreviewed entries).

Sub-pathway: L-histidine from 5-phospho-alpha-D-ribose 1-diphosphate
Step 1 of 9: ATP phosphoribosyltransferase (EC 2.4.2.17). Genes: hisG (FHR70_002118, A0A7W4VKU5)
  1-(5-phospho-beta-D-ribosyl)-ATP + diphosphate = 5-phospho-alpha-D-ribose 1-diphosphate + ATP [RHEA:18473]
Step 2 of 9: phosphoribosyl-ATP diphosphatase (EC 3.6.1.31). Genes: hisE (FHR70_004113, A0A7W4YZG6)
  1-(5-phospho-beta-D-ribosyl)-ATP + H2O = 1-(5-phospho-beta-D-ribosyl)-5'-AMP + diphosphate + H(+) [RHEA:22828]
Step 3 of 9: phosphoribosyl-AMP cyclohydrolase (EC 3.5.4.19); phosphoribosyl-ATP diphosphatase (EC 3.6.1.31). Genes: hisI (FHR70_002635, A0A7W4VLU7)
  1-(5-phospho-beta-D-ribosyl)-5'-AMP + H2O = 1-(5-phospho-beta-D-ribosyl)-5-[(5-phospho-beta-D-ribosylamino)methylideneamino]imidazole-4-carboxamide [RHEA:20049]
  1-(5-phospho-beta-D-ribosyl)-ATP + H2O = 1-(5-phospho-beta-D-ribosyl)-5'-AMP + diphosphate + H(+) [RHEA:22828]
Step 4 of 9: 1-(5-phosphoribosyl)-5-[(5-phosphoribosylamino)methylideneamino]imidazole-4-carboxamide isomerase (EC 5.3.1.16). Genes: hisA (FHR70_004118, A0A7W4VPR1)
  1-(5-phospho-beta-D-ribosyl)-5-[(5-phospho-beta-D-ribosylamino)methylideneamino]imidazole-4-carboxamide = 5-[(5-phospho-1-deoxy-D-ribulos-1-ylimino)methylamino]-1-(5-phospho-beta-D-ribosyl)imidazole-4-carboxamide [RHEA:15469]
Step 5 of 9: imidazole glycerol-phosphate synthase (EC 4.3.2.10). Genes: hisF (FHR70_004116, A0A7W4VPV9)
  5-[(5-phospho-1-deoxy-D-ribulos-1-ylimino)methylamino]-1-(5-phospho-beta-D-ribosyl)imidazole-4-carboxamide + L-glutamine = D-erythro-1-(imidazol-4-yl)glycerol 3-phosphate + 5-amino-1-(5-phospho-beta-D-ribosyl)imidazole-4-carboxamide + L-glutamate + H(+) [RHEA:24793]
Step 5 of 9: imidazole glycerol-phosphate synthase (EC 4.3.2.10); glutaminase (EC 3.5.1.2). Genes: hisH (FHR70_004119, A0A7W4VPM3)
  5-[(5-phospho-1-deoxy-D-ribulos-1-ylimino)methylamino]-1-(5-phospho-beta-D-ribosyl)imidazole-4-carboxamide + L-glutamine = D-erythro-1-(imidazol-4-yl)glycerol 3-phosphate + 5-amino-1-(5-phospho-beta-D-ribosyl)imidazole-4-carboxamide + L-glutamate + H(+) [RHEA:24793]
  L-glutamine + H2O = L-glutamate + NH4(+) [RHEA:15889]
Step 6 of 9: imidazoleglycerol-phosphate dehydratase (EC 4.2.1.19). Genes: hisB (FHR70_004121, A0A7W4VQ73)
  D-erythro-1-(imidazol-4-yl)glycerol 3-phosphate = 3-(imidazol-4-yl)-2-oxopropyl phosphate + H2O [RHEA:11040]
Step 7 of 9: histidinol-phosphate transaminase (EC 2.6.1.9). Genes: hisC (FHR70_000140, A0A7W4VI14)
  L-histidinol phosphate + 2-oxoglutarate = 3-(imidazol-4-yl)-2-oxopropyl phosphate + L-glutamate [RHEA:23744]
Step 9 of 9: histidinol dehydrogenase (EC 1.1.1.23). Genes: hisD (FHR70_002178, A0A7W4VKY9)
  L-histidinol + 2 NAD(+) + H2O = L-histidine + 2 NADH + 3 H(+) [RHEA:20641]
